Pinene, camphor and geraniol degradation - Kordiimonas sp. SCSIO 12610
KEGG pathway koz00907
Organism: Kordiimonas sp. SCSIO 12610 (Prokaryotes > Bacteria > Alphaproteobacteria > Kordiimonas)
Projected from a reference pathway through KEGG orthologs, so not all of it need apply to this organism.
Only part of this genome's gene assignments is listed here.
Class: Metabolism > Metabolism of terpenoids and polyketides

Reactions:
* Geranoyl-CoA => 3-(4-Methylpent-3-en-1-yl)pent-2-enedioyl-CoA. ATP + Geranoyl-CoA + HCO3- <=> ADP + Orthophosphate + 3-(4-Methylpent-3-en-1-yl)pent-2-enedioyl-CoA (R03494, EC 6.4.1.5). Catalysed by geranyl-CoA carboxylase alpha subunit: KFF44_13265; geranyl-CoA carboxylase beta subunit: KFF44_13260.
